Target: NDRG4
Organism: Homo sapiens
Evidence: text mining, prediction, high-throughput screens or automatic expansion of pathway diagrams; not curated as such by hand
Identifier: Q9ULP0
Protein name: Protein NDRG4

Text-mined or predicted regulation:
1. Transcription factors without a cited paper, each regulates transcription of NDRG4: ATF1, BACH1, CTCFL, FOXJ2, KLF9, MAFG, MBD2, MYCN, NEUROD1, NFE2L2, NFYA, NFYB, RFX5, ZBTB7A, ZNF83 [ReMap, DoRothEA confidence D]; CEBPA [ARACNe-GTEx, PAZAR, DoRothEA confidence D]; CTCF, EGR1, ESR1, FOS, FOXA1, GATA2, HNF4A, STAT1, TFAP2C [PAZAR, DoRothEA confidence D]